Carbamoyl phosphate degradation in Clostridium sulfidigenes

Class: Metabolic intermediate metabolism. Proteins placed by automatic annotation (unreviewed entries).

Sub-pathway: CO(2) and NH(3) from carbamoyl phosphate
Step 1 of 1: carbamate kinase (EC 2.7.2.2). Genes: IO99_10180 (A0A084JBA9)
  hydrogencarbonate + NH4(+) + ATP = carbamoyl phosphate + ADP + H2O + H(+) [RHEA:10152]
